Organism: Crypturellus soui. Proteins placed by automatic annotation (unreviewed entries).

Member: sphingomyelin phosphodiesterase (EC 3.1.4.12). Genes: Smpd3 (CRYSOU_R07812, A0A7K4KMT7)
  a sphingomyelin + H2O = phosphocholine + an N-acylsphing-4-enine + H(+) [RHEA:19253]
  an N-(acyl)-sphingosylphosphocholine + H2O = an N-acyl-sphingoid base + phosphocholine + H(+) [RHEA:45300]
  1-hexadecanoyl-sn-glycero-3-phosphocholine + H2O = 1-hexadecanoyl-sn-glycerol + phosphocholine + H(+) [RHEA:41119]
  1-O-octadecyl-sn-glycero-3-phosphocholine + H2O = 1-O-octadecyl-sn-glycerol + phosphocholine + H(+) [RHEA:39923]
  a sphingosylphosphocholine + H2O = a sphingoid base + phosphocholine + H(+) [RHEA:45296]
  N-(hexadecanoyl)-sphing-4-enine-1-phosphocholine + H2O = N-hexadecanoylsphing-4-enine + phosphocholine + H(+) [RHEA:45644]
  N-(15Z-tetracosenoyl)sphing-4-enine-1-phosphocholine + H2O = N-(15Z-tetracosenoyl)-sphing-4-enine + phosphocholine + H(+) [RHEA:45320]
  N-(tetracosanoyl)-sphing-4-enine-1-phosphocholine + H2O = N-tetracosanoyl-sphing-4-enine + phosphocholine + H(+) [RHEA:45324]
Member: ceramidase (EC 3.5.1.23). Genes: Acer1 (CRYSOU_R01300, A0A7K4KCB6), Acer2 (CRYSOU_R07500, A0A7K4KFW0), Acer3 (CRYSOU_R10106, A0A7K4KR15)
  an N-acylsphing-4-enine + H2O = sphing-4-enine + a fatty acid [RHEA:20856]
  N-(9Z-octadecenoyl)-sphing-4-enine + H2O = sphing-4-enine + (9Z)-octadecenoate [RHEA:41299]
  an N-acylsphinganine + H2O = sphinganine + a fatty acid [RHEA:33551]
Member. Genes: Cers3 (CRYSOU_R02456, A0A7K4JXJ3), Cers5 (CRYSOU_R08161, A0A7K4K450), Cers2 (CRYSOU_R00683, A0A7K4KPN8), Cers4 (CRYSOU_R00583, A0A7K4KPY2), Cers6 (CRYSOU_R08957, A0A7K4KW68)
  sphinganine + octadecanoyl-CoA = N-(octadecanoyl)-sphinganine + CoA + H(+) [RHEA:36547]
Member. Genes: Ugcg (CRYSOU_R11344, A0A7K4KGF6)
  N-(9Z-octadecenoyl)-sphing-4-enine + UDP-alpha-D-xylose = beta-D-xylosyl-(1<->1')-N-(9Z-octadecenoyl)-sphing-4-enine + UDP + H(+) [RHEA:70247]
  UDP-alpha-D-xylose + an N-acylsphing-4-enine = a beta-D-xylosyl-(1<->1')-N-acylsphing-4-enine + UDP + H(+) [RHEA:70243]
Other members. Genes: Sptssb_1 (CRYSOU_R09592, A0A7K4KE80), Sptssb_0 (CRYSOU_R00922, A0A7K4KGB5)

Pathway: sphingolipid metabolism (lipid metabolism) in Crypturellus soui.
